EMBL GEMs Traorella massiliensis Marseille P3110: Reactions with no subsystem
Organism: Traorella massiliensis Marseille P3110
7 reactions and 7 genes.

1. Alcohol dehydrogenase (propanol) (ALCD3), EC 1.1.1.202
   Nicotinamide adenine dinucleotide + 1-Propanol <=> H+ + Nicotinamide adenine dinucleotide - reduced + Propanal  (cytosol)
   Genes: WP_071441889.1

2. IMP cyclohydrolase (ICH), EC 3.5.4.10
   5-Formamido-1-(5-phospho-D-ribosyl)imidazole-4-carboxamide => H2O + IMP  (cytosol)
   Genes: WP_071442622.1

3. NADH oxidase (NOX), EC 1.6.3.3
   H+ + Nicotinamide adenine dinucleotide - reduced + O2 => Hydrogen peroxide + Nicotinamide adenine dinucleotide  (cytosol)
   Genes: WP_071440735.1 and WP_071440736.1

4. Phosphoglycerate mutase (PGM_1), EC 5.4.2.12
   3-Phospho-D-glycerate <=> D-Glycerate 2-phosphate  (cytosol)
   Genes: WP_071441082.1

5. Biomass reaction (Growth)
   0.000215957 10-Formyltetrahydrofolate + 0.497466 L-Alanine + 0.000215957 S-Adenosyl-L-methionine + 0.286451 L-Arginine + 0.233442 L-Asparagine + 0.233442 L-Aspartate + 52.4155 ATP + 0.00504062 Calcium + 0.00504062 Chloride + 0.000557809 Coenzyme A + 9.68419e-05 Co2+ + 0.129292 CTP + 0.000686609 Cu2+ + 0.0886878 L-Cysteine + 0.0253397 DATP + 0.0261638 DCTP + 0.0261638 DGTP + 0.0253397 DTTP + 0.000215957 Flavin adenine dinucleotide oxidized + 0.00650293 Fe2+ + 0.00756142 Fe3+ + 0.254849 L-Glutamine + 0.254849 L-Glutamate + 0.59329 Glycine + 0.208303 GTP + 47.0666 H2O + 0.0917461 L-Histidine + 0.281354 L-Isoleucine + 0.189029 Potassium + 0.436303 L-Leucine + 0.332324 L-Lysine + 0.148832 L-Methionine + 0.00840103 Magnesium + 0.000215957 5,10-Methylenetetrahydrofolate + 0.000669178 Mn2+ + 9.68419e-05 Menaquinol 8 + 0.00177318 Nicotinamide adenine dinucleotide + 0.000432883 Nicotinamide adenine dinucleotide phosphate + 0.179414 L-Phenylalanine + 0.214074 L-Proline + 0.000215957 Pyridoxal 5'-phosphate + 0.000215957 Riboflavin + 0.208977 L-Serine + 0.004201 Sulfate + 0.000215957 5,6,7,8-Tetrahydrofolate + 0.000215957 Thiamine diphosphate + 0.245675 L-Threonine + 0.0550478 L-Tryptophan + 0.133541 L-Tyrosine + 0.0968419 Undecaprenyl-diphospho-N-acetylmuramoyl-(N-acetylglucosamine)-L-ala-D-glu-meso-2,6-diaminopimeloyl-D-ala-D-ala + 0.139553 UTP + 0.409798 L-Valine + 0.000330231 Zinc => 52.2462 ADP + 52.2462 H+ + 52.242 Phosphate + 0.749462 Diphosphate  (cytosol)

6. Ferredoxin : nadp reductase (FRNDPR2r_1)
   H+ + Nicotinamide adenine dinucleotide - reduced + 2 Nicotinamide adenine dinucleotide phosphate + Ferredoxin (reduced form 4:2) => Nicotinamide adenine dinucleotide + 2 Nicotinamide adenine dinucleotide phosphate - reduced + Ferredoxin (oxidized form 4:2)  (cytosol)
   Genes: WP_071441376.1

7. Pyruvate synthase (POR_2)
   Coenzyme A + Pyruvate + Ferredoxin (oxidized form 4:2) <=> Acetyl-CoA + CO2 + H+ + Ferredoxin (reduced form 4:2)  (cytosol)
   Genes: WP_071441518.1